A KEGG organism pathway
Organism: Bordetella petrii (Prokaryotes > Bacteria > Betaproteobacteria > Bordetella)
The steps and any description are KEGG's general ones. This genome's genes are matched to them by orthology.

[Reactions]
* (5S,6S)-6-Amino-5-hydroxycyclohexa-1,3-diene-1-carboxylate <=> (1R,6S)-6-Amino-5-oxocyclohex-2-ene-1-carboxylate (R09707, EC 5.3.3.17). Catalysed by trans-2,3-dihydro-3-hydroxyanthranilate isomerase: Bpet0841.
* 5-Methylphenazine-1-carboxylate => Pyocyanine. 5-Methylphenazine-1-carboxylate + NADH + Oxygen <=> Pyocyanine + NAD+ + CO2 + H2O (R11346, EC 1.14.13.218). Catalysed by 5-methylphenazine-1-carboxylate 1-monooxygenase: Bpet0515, Bpet4332.
* Chorismate => Anthranilate. Chorismate + L-Glutamine <=> Anthranilate + Pyruvate + L-Glutamate (R00986, EC 4.1.3.27). Catalysed by anthranilate synthase component I: trpE (Bpet0320); anthranilate synthase component II: trpG (Bpet0319).
* Phenazine-1-carboxylate => 1-Hydroxyphenazine. Phenazine-1-carboxylate + NADH + Oxygen + H+ <=> 1-Hydroxyphenazine + NAD+ + CO2 + H2O (R11578, EC 1.14.13.218). Catalysed by 5-methylphenazine-1-carboxylate 1-monooxygenase: Bpet0515, Bpet4332.

The pathway described above: Phenazine biosynthesis - Bordetella petrii
KEGG pathway bpt00405
Class: Metabolism > Biosynthesis of other secondary metabolites
